Organism: Pseudoalteromonas piscicida. Proteins placed by automatic annotation (unreviewed entries).

Member: thymidylate synthase (EC 2.1.1.45). Genes: thyA (CEX98_02840, A0A2A5JV81)
  dUMP + (6R)-5,10-methylene-5,6,7,8-tetrahydrofolate = 7,8-dihydrofolate + dTMP [RHEA:12104]

Pathway: dTTP biosynthesis (pyrimidine metabolism) in Pseudoalteromonas piscicida.
